Inositol phosphate metabolism - Pseudomonas synxantha LBUM223
KEGG pathway pfb00562
Organism: Pseudomonas synxantha LBUM223 (Prokaryotes > Bacteria > other Gammaproteobacteria > Pseudomonas)
Genes are placed on KEGG's reference pathway by orthology. The organism may not use every step.
Class: Metabolism > Carbohydrate metabolism

Reactions
* 1D-myo-Inositol 3-phosphate => myo-Inositol. 1D-myo-Inositol 3-phosphate + H2O <=> myo-Inositol + Orthophosphate (R01187, EC 3.1.3.25). Catalysed by myo-inositol-1(or 4)-monophosphatase: VO64_1954.
* Inositol 1-phosphate => myo-Inositol. Inositol 1-phosphate + H2O <=> myo-Inositol + Orthophosphate (R01185, EC 3.1.3.25). Catalysed by myo-inositol-1(or 4)-monophosphatase: VO64_1954.
* myo-Inositol <=> 2,4,6/3,5-Pentahydroxycyclohexanone. myo-Inositol + NAD+ <=> 2,4,6/3,5-Pentahydroxycyclohexanone + NADH + H+ (R01183, EC 1.1.1.18). Catalysed by myo-inositol 2-dehydrogenase / D-chiro-inositol 1-dehydrogenase: VO64_0566, VO64_5557, VO64_5692.
* 2,4,6/3,5-Pentahydroxycyclohexanone <=> 3D-3,5/4-Trihydroxycyclohexane-1,2-dione. 2,4,6/3,5-Pentahydroxycyclohexanone <=> 3D-3,5/4-Trihydroxycyclohexane-1,2-dione + H2O (R02782, EC 4.2.1.44). Catalysed by inosose dehydratase: VO64_5688.
* 3D-3,5/4-Trihydroxycyclohexane-1,2-dione => 5-Deoxy-D-glucuronate. 3D-3,5/4-Trihydroxycyclohexane-1,2-dione + H2O <=> 5-Deoxy-D-glucuronate (R08603, EC 3.7.1.22). Catalysed by 3D-(3,5/4)-trihydroxycyclohexane-1,2-dione acylhydrolase (decyclizing): VO64_5691.
* 5-Deoxy-D-glucuronate <=> 2-Deoxy-5-keto-D-gluconic acid (R08503, EC 5.3.1.30). Catalysed by 5-deoxy-glucuronate isomerase: VO64_5689.
* 2-Deoxy-5-keto-D-gluconic acid => 2-Deoxy-5-keto-D-gluconic acid 6-phosphate. 2-Deoxy-5-keto-D-gluconic acid + ATP <=> 2-Deoxy-5-keto-D-gluconic acid 6-phosphate + ADP (R05661, EC 2.7.1.92). Catalysed by 5-dehydro-2-deoxygluconokinase: VO64_5686.
* 3-Oxopropanoate => Acetyl-CoA. 3-Oxopropanoate + CoA + NAD+ <=> Acetyl-CoA + CO2 + NADH + H+ (R00705, EC 1.2.1.18, 1.2.1.27). Catalysed by malonate-semialdehyde dehydrogenase (acetylating) / methylmalonate-semialdehyde dehydrogenase: VO64_2044, VO64_3751, VO64_5498.
* 3-Oxopropanoate => Acetyl-CoA. 3-Oxopropanoate + CoA + NADP+ <=> Acetyl-CoA + CO2 + NADPH + H+ (R00706, EC 1.2.1.18). Catalysed by malonate-semialdehyde dehydrogenase (acetylating) / methylmalonate-semialdehyde dehydrogenase: VO64_2044, VO64_3751, VO64_5498.
* Glycerone phosphate => D-Glyceraldehyde 3-phosphate. D-Glyceraldehyde 3-phosphate <=> Glycerone phosphate (R01015, EC 5.3.1.1). Catalysed by triosephosphate isomerase (TIM): VO64_2100.
* myo-Inositol 4-phosphate => myo-Inositol. myo-Inositol 4-phosphate + H2O <=> myo-Inositol + Orthophosphate (R01186, EC 3.1.3.25). Catalysed by myo-inositol-1(or 4)-monophosphatase: VO64_1954.
* Phytic acid => D-myo-Inositol 1,2,4,5,6-pentakisphosphate. Phytic acid + H2O <=> D-myo-Inositol 1,2,4,5,6-pentakisphosphate + Orthophosphate (R03371, EC 3.1.3.8). Catalysed by 3-phytase: VO64_5643.
* 1D-chiro-Inositol <=> 1-Keto-D-chiro-inositol. 1D-chiro-Inositol + NAD+ <=> 1-Keto-D-chiro-inositol + NADH + H+ (R09951, EC 1.1.1.369). Catalysed by myo-inositol 2-dehydrogenase / D-chiro-inositol 1-dehydrogenase: VO64_0566, VO64_5557, VO64_5692.
* 1-Keto-D-chiro-inositol <=> 2,4,6/3,5-Pentahydroxycyclohexanone (R09952, EC 5.3.99.11). Catalysed by 2-keto-myo-inositol isomerase: VO64_5690.
